Selenocysteinyl-tRNA(Sec) biosynthesis in Allomicrovenator marinus

Class: Aminoacyl-tRNA biosynthesis. Proteins placed by automatic annotation (unreviewed entries).

Sub-pathway: L-seryl-tRNA(Sec) from L-serine and tRNA(Sec)
Step 1 of 1: serine--tRNA ligase (EC 6.1.1.11). Genes: serS (FRD01_01340, A0A5B8XK59)
  tRNA(Ser) + L-serine + ATP = L-seryl-tRNA(Ser) + AMP + diphosphate + H(+) [RHEA:12292]
  tRNA(Sec) + L-serine + ATP = L-seryl-tRNA(Sec) + AMP + diphosphate + H(+) [RHEA:42580]
